RNA processing > organelle machinery > RNA modification > C-to-U RNA editing > PPR-type RNA editing factor activities > RNA editing factor (MEF18)
Gossypium hirsutum, MapMan bin assignment (PLAZA 5.0)

Identifier: 16.11.3.3.4.13
Parent bin: RNA processing > organelle machinery > RNA modification > C-to-U RNA editing > PPR-type RNA editing factor activities

Genes assigned to this bin (2):
- Gohir.D09G053800
- Gohir.A09G054900
